Organism: Prevotella vespertina. Proteins placed by automatic annotation (unreviewed entries).

Sub-pathway: nicotinate D-ribonucleotide from nicotinate
Step 1 of 1: nicotinate phosphoribosyltransferase (EC 6.3.4.21). Genes: pncB (F0475_05705, A0A7C9HDZ5)
  5-phospho-alpha-D-ribose 1-diphosphate + nicotinate + ATP + H2O = nicotinate beta-D-ribonucleotide + ADP + phosphate + diphosphate [RHEA:36163]

Sub-pathway: deamido-NAD(+) from nicotinate D-ribonucleotide
Step 1 of 1: nicotinate-nucleotide adenylyltransferase (EC 2.7.7.18). Genes: nadD (F0475_00070, A0A7C9HDY4)
  nicotinate beta-D-ribonucleotide + ATP + H(+) = deamido-NAD(+) + diphosphate [RHEA:22860]

Sub-pathway: NAD(+) from deamido-NAD(+) (L-Gln route)
Step 1 of 1: NAD(+) synthase (glutamine-hydrolyzing) (EC 6.3.5.1). Genes: nadE (F0475_10020, A0A7C9HGX7)
  deamido-NAD(+) + L-glutamine + ATP + H2O = L-glutamate + AMP + diphosphate + NAD(+) + H(+) [RHEA:24384]

Pathway: NAD(+) biosynthesis (cofactor biosynthesis) in Prevotella vespertina.
